L-proline degradation into L-glutamate in Advenella mimigardefordensis DPN7

Class: Amino-acid degradation. Proteins placed by automatic annotation (unreviewed entries).

Sub-pathway: L-glutamate from L-proline
Step 2 of 2: L-glutamate gamma-semialdehyde dehydrogenase (EC 1.2.1.88); proline dehydrogenase (EC 1.5.5.2). Genes: putA (MIM_c06570, W0PCL6)
  L-glutamate 5-semialdehyde + NAD(+) + H2O = L-glutamate + NADH + 2 H(+) [RHEA:30235]
  L-proline + a quinone = (S)-1-pyrroline-5-carboxylate + a quinol + H(+) [RHEA:23784]
